Organism: Salvia bowleyana
Source: MapMan bin assignment (PLAZA 5.0)

Factor (2):
SalBow3G3075 SalBow5G3758

Factor (2):
SalBow5G0081, SalBow5G1676

Modulator (1):
SalBow2G2220

H3 reader (2):
SalBow4G0864, SalBow6G0245

H3 demethylase (1):
SalBow8G4881

MapMan bin: Chromatin organisation > post-translational histone modification > histone lysine methylation > class-I histone methyltransferase activities > PRC2 histone methylation complex > associated protein factors
Identifier: 12.3.3.2.1.2
Parent bin: Chromatin organisation > post-translational histone modification > histone lysine methylation > class-I histone methyltransferase activities > PRC2 histone methylation complex
Child terms with annotated genes: Chromatin organisation > post-translational histone modification > histone lysine methylation > class-I histone methyltransferase activities > PRC2 histone methylation complex > associated protein factors > PRC2-recruiting factor (TRB) (2); Chromatin organisation > post-translational histone modification > histone lysine methylation > class-I histone methyltransferase activities > PRC2 histone methylation complex > associated protein factors > PRC2-VRN-interacting factor (VIN3/VEL) (2); Chromatin organisation > post-translational histone modification > histone lysine methylation > class-I histone methyltransferase activities > PRC2 histone methylation complex > associated protein factors > chromatin-silencing modulator (ALP2) (1); Chromatin organisation > post-translational histone modification > histone lysine methylation > class-I histone methyltransferase activities > PRC2 histone methylation complex > associated protein factors > histone H3 methylation reader (PWO) (2); Chromatin organisation > post-translational histone modification > histone lysine methylation > class-I histone methyltransferase activities > PRC2 histone methylation complex > associated protein factors > histone H3 demethylase (ICU11/CP) (1)
